Betaine biosynthesis via choline pathway in Bacillus mesophilus

Class: Amine and polyamine biosynthesis. Proteins placed by automatic annotation (unreviewed entries).

Sub-pathway: betaine aldehyde from choline (cytochrome c reductase route)
Step 1 of 1: choline dehydrogenase (EC 1.1.99.1). Genes: betA (G4D63_20350, A0A6M0QCU0)
  choline + A = betaine aldehyde + AH2 [RHEA:17433]
